Abscisic acid homeostasis

Organism: Brassica juncea
Source: Plant Reactome R-BJU-9608520; GO: abscisic acid homeostasis (GO:1902265)

Inferred computationally, by protein orthology, from the curated rice pathway; names of forms and residue numbers follow that pathway's proteins.

Parent pathway: Hormone signaling, transport, and metabolism
Contains the pathways:
- Abscisic acid biosynthesis

Members (sub-pathways included) (25): BjuA01g06830S, BjuA01g35460S, BjuA02g19730S, BjuA02g19740S, BjuA03g14320S, BjuA03g25100S, BjuA04g17230S, BjuA05g30200S, BjuA06g19850S, BjuA06g40210S, BjuA07g36950S, BjuA09g28340S, BjuA10g02640S, BjuB01g08830S, BjuB01g36860S, BjuB02g60900S, BjuB03g11490S, BjuB04g06360S, BjuB04g17110S, BjuB05g01650S, BjuB05g27750S, BjuB05g47550S, BjuB07g03020S, BjuB07g22840S, BjuB07g45570S